# Vitamin B6 metabolism - Radiobacillus kanasensis
KEGG pathway rax00750
Organism: Radiobacillus kanasensis (Prokaryotes > Bacteria > Bacilli > Radiobacillus)
Derived from the reference map by orthology, which does not show that the pathway is active here.
Class: Metabolism > Metabolism of cofactors and vitamins

Reactions:
- D-Ribose 5-phosphate + D-Glyceraldehyde 3-phosphate + L-Glutamine => Pyridoxal phosphate. D-Ribose 5-phosphate + D-Glyceraldehyde 3-phosphate + L-Glutamine <=> Pyridoxal phosphate + L-Glutamate + 3 H2O + Orthophosphate (R10089, EC 4.3.3.6). Catalysed by pyridoxal 5'-phosphate synthase pdxS subunit: pdxS (KO561_00065); pyridoxal 5'-phosphate synthase pdxT subunit: pdxT (KO561_00070).
- O-Phospho-4-hydroxy-L-threonine => 4-Hydroxy-L-threonine. O-Phospho-4-hydroxy-L-threonine + H2O <=> 4-Hydroxy-L-threonine + Orthophosphate (R05086, EC 4.2.3.1). Catalysed by threonine synthase: thrC (KO561_13555).
- Pyridoxal => Pyridoxal phosphate. ATP + Pyridoxal <=> ADP + Pyridoxal phosphate (R00174, EC 2.7.1.35). Catalysed by pyridoxine kinase: thiD (KO561_01785).
- Pyridoxine => Pyridoxine phosphate. ATP + Pyridoxine <=> ADP + Pyridoxine phosphate (R01909, EC 2.7.1.35). Catalysed by pyridoxine kinase: thiD.
- Pyridoxamine => Pyridoxamine phosphate. ATP + Pyridoxamine <=> ADP + Pyridoxamine phosphate (R02493, EC 2.7.1.35). Catalysed by pyridoxine kinase: thiD.

Modules complete in this genome:
- Pyridoxal phosphate biosynthesis, R5P + glyceraldehyde-3P + glutamine => pyridoxal-P (M00916)
